Respiration in Geimonas aurantiaca T 27
Subsystem of AGORA2 Geimonas aurantiaca T 27, a genome-scale metabolic model of Geimonas aurantiaca T 27, version 2.01. It holds 13 reactions and 8 genes.
Reactions are grouped by the subsystem they have in other AGORA2 strains.

reaction | equation | compartment | EC | gene rule | PMID
ATPS4pp: ATP synthase (four protons for one ATP), periplasmatic | ADP [cytoplasm] + 4 proton [periplasm] + hydrogenphosphate [cytoplasm] => ATP [cytoplasm] + Water [cytoplasm] + 3 proton [cytoplasm] | several | - | - | -
CYTBDpp: cytochrome oxidase bd (ubiquinol-8: 2 protons), periplasmatic | 2 proton [cytoplasm] + 0.5 O2 [cytoplasm] + Ubiquinol-8 [cytoplasm] => Water [cytoplasm] + 2 proton [periplasm] + Ubiquinone-8 [cytoplasm] | several | - | - | -
HYD1pp: hydrogenase (ubiquinone-8: 2 protons), periplasmatic | Hydrogen [cytoplasm] + 2 proton [cytoplasm] + Ubiquinone-8 [cytoplasm] => 2 proton [periplasm] + Ubiquinol-8 [cytoplasm] | several | - | - | -
HYD3: Hydrogenase (Demethylmenaquinone-8: 2 protons) | 2-Demethylmenaquinone 8 + Hydrogen => 2-Demethylmenaquinol 8 | cytoplasm | 1.12.99.6 | GAU_RS02110 and GAU_RS02105 | -
NADH5: NADH dehydrogenase (ubiquinone-8 ) | proton + Nicotinamide adenine dinucleotide - reduced + Ubiquinone-8 => Nicotinamide adenine dinucleotide + Ubiquinol-8 | cytoplasm | 1.6.5.3 | GAU_RS02020 | -
NADH6pp: NADH dehydrogenase (ubiquinone-8 & 3.5 protons), periplasmatic | 4.5 proton [cytoplasm] + Nicotinamide adenine dinucleotide - reduced [cytoplasm] + Ubiquinone-8 [cytoplasm] => 3.5 proton [periplasm] + Nicotinamide adenine dinucleotide [cytoplasm] + Ubiquinol-8 [cytoplasm] | several | - | - | -
NADH9: NADH dehydrogenase (demethylmenaquinone-8 & 0 protons) | 2-Demethylmenaquinone 8 + proton + Nicotinamide adenine dinucleotide - reduced => 2-Demethylmenaquinol 8 + Nicotinamide adenine dinucleotide | cytoplasm | 1.6.5.3 | GAU_RS02020 | -
CYO1b: cytochrome-c oxidase (2 protons) | 2 Ferrocytochrome C + 2 proton + 0.5 O2 => 2 Ferricytochrome c + Water | cytoplasm | 1.9.3.1 | GAU_RS20245 or GAU_RS19265 or GAU_RS02570 or GAU_RS19255 or GAU_RS19255 or GAU_RS02575 | -
CYOR3pp: Cytochrome-c reductase (menaquinol 7: 3 protons), periplasmatic | 2 Ferricytochrome c [cytoplasm] + proton [cytoplasm] + Menaquinol 7 [cytoplasm] <=> 2 Ferrocytochrome C [cytoplasm] + 3 proton [periplasm] + Menaquinone 7 [cytoplasm] | several | - | - | -
CYOO3pp: cytochrome-c oxidase (H+/e- = 2), periplasmatic | 2 Ferrocytochrome C [cytoplasm] + 6 proton [cytoplasm] + 0.5 O2 [cytoplasm] => 2 Ferricytochrome c [cytoplasm] + Water [cytoplasm] + 4 proton [periplasm] | several | - | - | -
CYTBD2pp: cytochrome oxidase bd (menaquinol-8: 2 protons), periplasmatic | 2 proton [cytoplasm] + Menaquinol 8 [cytoplasm] + 0.5 O2 [cytoplasm] => Water [cytoplasm] + 2 proton [periplasm] + Menaquinone 8 [cytoplasm] | several | - | - | -
HYD2pp: Hydrogenase (menaquinone8: 2 protons), periplasmatic | Hydrogen [cytoplasm] + 2 proton [cytoplasm] + Menaquinone 8 [cytoplasm] => 2 proton [periplasm] + Menaquinol 8 [cytoplasm] | several | - | - | -
NADH10: NADH dehydrogenase (menaquinone-8 & 0 protons) | proton + Menaquinone 8 + Nicotinamide adenine dinucleotide - reduced => Menaquinol 8 + Nicotinamide adenine dinucleotide | cytoplasm | 1.6.5.3 | GAU_RS02020 | -